Heme O biosynthesis in Aliishimia ponticola

Class: Porphyrin-containing compound metabolism. Proteins placed by automatic annotation (unreviewed entries).

Sub-pathway: heme O from protoheme
Step 1 of 1: heme o synthase (EC 2.5.1.141). Genes: ctaB (E4Z66_10030, A0A4S4NM17)
  heme b + (2E,6E)-farnesyl diphosphate + H2O = Fe(II)-heme o + diphosphate [RHEA:28070]
